N(7)-methylguanine-tRNA biosynthesis in Ferroacidibacillus organovorans

Class: tRNA modification. Proteins placed by automatic annotation (unreviewed entries).

Member: tRNA (guanine(46)-N(7))-methyltransferase (EC 2.1.1.33). Genes: trmB (ATW55_10545, A0A101XNU4), trmB (B2M26_10090, A0A1V4ESL2)
  guanosine(46) in tRNA + S-adenosyl-L-methionine = N(7)-methylguanosine(46) in tRNA + S-adenosyl-L-homocysteine [RHEA:42708]
